Organism: Chondrus crispus
Source: MapMan bin assignment (Mercator4 X4, Ensembl Plants 39)

Genes assigned to this bin (1):
- CHC_T00001698001 (hypothetical protein)

MapMan bin: DNA damage response > DNA repair mechanisms > mismatch repair (MMR) > MSH2-x mismatch repair heterodimers > MSH3 component
Identifier: 14.5.4.1.2
Parent bin: DNA damage response > DNA repair mechanisms > mismatch repair (MMR) > MSH2-x mismatch repair heterodimers
